Organism: Pyrinomonas methylaliphatogenes. Proteins placed by automatic annotation (unreviewed entries).

Member: apolipoprotein N-acyltransferase (EC 2.3.1.269). Genes: lnt (PYK22_01359, A0A0B6WW89)
  N-terminal S-1,2-diacyl-sn-glyceryl-L-cysteinyl-[lipoprotein] + a glycerophospholipid = N-acyl-S-1,2-diacyl-sn-glyceryl-L-cysteinyl-[lipoprotein] + a 2-acyl-sn-glycero-3-phospholipid + H(+) [RHEA:48228]

Pathway: lipoprotein biosynthesis (N-acyl transfer) (protein modification) in Pyrinomonas methylaliphatogenes.
